Pathway: Phenylalanine, tyrosine and tryptophan biosynthesis - Thermobacillus composti
KEGG pathway tco00400
Organism: Thermobacillus composti (Prokaryotes > Bacteria > Bacilli > Thermobacillus)
The steps and any description are KEGG's general ones. This genome's genes are matched to them by orthology.
Class: Metabolism > Amino acid metabolism

Shikimate pathway, phosphoenolpyruvate + erythrose-4P => chorismate (module M00022, complete in this genome)
Step 1: Phosphoenolpyruvate + D-Erythrose 4-phosphate => 2-Dehydro-3-deoxy-D-arabino-heptonate 7-phosphate. Phosphoenolpyruvate + D-Erythrose 4-phosphate + H2O <=> 2-Dehydro-3-deoxy-D-arabino-heptonate 7-phosphate + Orthophosphate (R01826, EC 2.5.1.54). Catalysed by 3-deoxy-7-phosphoheptulonate synthase: Theco_2696.
Step 2: 2-Dehydro-3-deoxy-D-arabino-heptonate 7-phosphate => 3-Dehydroquinate. 2-Dehydro-3-deoxy-D-arabino-heptonate 7-phosphate <=> 3-Dehydroquinate + Orthophosphate (R03083, EC 4.2.3.4). Catalysed by 3-dehydroquinate synthase: Theco_1847.
Step 3: 3-Dehydroquinate <=> 3-Dehydroshikimate. 3-Dehydroquinate <=> 3-Dehydroshikimate + H2O (R03084, EC 4.2.1.10). Catalysed by 3-dehydroquinate dehydratase II: Theco_1993.
Step 4: 3-Dehydroshikimate <=> Shikimate. Shikimate + NADP+ <=> 3-Dehydroshikimate + NADPH + H+ (R02413, EC 1.1.1.25). Catalysed by shikimate dehydrogenase: Theco_2429.
Step 5: Shikimate => Shikimate 3-phosphate. ATP + Shikimate <=> ADP + Shikimate 3-phosphate (R02412, EC 2.7.1.71). Catalysed by shikimate kinase: Theco_2231.
Step 6: Shikimate 3-phosphate <=> 5-O-(1-Carboxyvinyl)-3-phosphoshikimate. Phosphoenolpyruvate + Shikimate 3-phosphate <=> Orthophosphate + 5-O-(1-Carboxyvinyl)-3-phosphoshikimate (R03460, EC 2.5.1.19). Catalysed by 3-phosphoshikimate 1-carboxyvinyltransferase: Theco_2228.
Step 7: 5-O-(1-Carboxyvinyl)-3-phosphoshikimate => Chorismate. 5-O-(1-Carboxyvinyl)-3-phosphoshikimate <=> Chorismate + Orthophosphate (R01714, EC 4.2.3.5). Catalysed by chorismate synthase: Theco_1848.

Tryptophan biosynthesis, chorismate => tryptophan (module M00023, partly present)
Step 1: Chorismate => Anthranilate. Chorismate + Ammonia <=> Anthranilate + Pyruvate + H2O (R00985, EC 4.1.3.27). Catalysed by anthranilate synthase component I: Theco_1845. Alternatively: Chorismate + L-Glutamine <=> Anthranilate + Pyruvate + L-Glutamate (R00986, EC 4.1.3.27). Catalysed by anthranilate synthase component I: Theco_1845.
Step 2: Anthranilate <=> N-(5-Phospho-D-ribosyl)anthranilate. N-(5-Phospho-D-ribosyl)anthranilate + Diphosphate <=> Anthranilate + 5-Phospho-alpha-D-ribose 1-diphosphate (R01073, EC 2.4.2.18). Catalysed by anthranilate phosphoribosyltransferase: Theco_1844.
Step 3: N-(5-Phospho-D-ribosyl)anthranilate <=> 1-(2-Carboxyphenylamino)-1-deoxy-D-ribulose 5-phosphate (R03509, EC 5.3.1.24). Catalysed by phosphoribosylanthranilate isomerase: Theco_1842.
Step 4: 1-(2-Carboxyphenylamino)-1-deoxy-D-ribulose 5-phosphate <=> Indoleglycerol phosphate. 1-(2-Carboxyphenylamino)-1-deoxy-D-ribulose 5-phosphate <=> Indoleglycerol phosphate + CO2 + H2O (R03508, EC 4.1.1.48). Catalysed by indole-3-glycerol phosphate synthase: Theco_1843.
Step 5: Indoleglycerol phosphate <=> L-Tryptophan. L-Serine + Indoleglycerol phosphate <=> L-Tryptophan + D-Glyceraldehyde 3-phosphate + H2O (R02722, EC 4.2.1.20). Catalysed by tryptophan synthase alpha chain: Theco_1840; tryptophan synthase beta chain: Theco_1841; tryptophan synthase beta chain: Theco_3372.

Phenylalanine biosynthesis, chorismate => phenylpyruvate => phenylalanine (module M00024, partly present)
Step 1: Chorismate <=> Prephenate (R01715, EC 5.4.99.5). Catalysed by chorismate mutase: Theco_1846; chorismate mutase: Theco_2532.
Step 2: Prephenate => Phenylpyruvate. Prephenate <=> Phenylpyruvate + H2O + CO2 (R01373, EC 4.2.1.51). Catalysed by prephenate dehydratase: Theco_2529.
Step 3: Phenylpyruvate <=> L-Phenylalanine. L-Phenylalanine + 2-Oxoglutarate <=> Phenylpyruvate + L-Glutamate (R00694, EC 2.6.1.9). Catalysed by histidinol-phosphate aminotransferase: Theco_1839.

Tyrosine biosynthesis, chorismate => HPP => tyrosine (module M00025, partly present)
Step 1: Chorismate <=> Prephenate. Reaction R01715 (Theco_1846, Theco_2532), as in step 1 of module M00024.
Step 2: Prephenate <=> 3-(4-Hydroxyphenyl)pyruvate. Prephenate + NAD+ <=> 3-(4-Hydroxyphenyl)pyruvate + CO2 + NADH + H+ (R01728, EC 1.3.1.12). Catalysed by prephenate dehydrogenase: Theco_1838.
Step 3: 3-(4-Hydroxyphenyl)pyruvate <=> L-Tyrosine. L-Tyrosine + 2-Oxoglutarate <=> 3-(4-Hydroxyphenyl)pyruvate + L-Glutamate (R00734, EC 2.6.1.9). Catalysed by histidinol-phosphate aminotransferase: Theco_1839.

Further reactions
  L-Arogenate => L-Phenylalanine. L-Arogenate <=> L-Phenylalanine + H2O + CO2 (R00691, EC 4.2.1.51). Catalysed by prephenate dehydratase: Theco_2529.
  Chorismate => 3-Hydroxybenzoate. Chorismate <=> 3-Hydroxybenzoate + Pyruvate (R10597, EC 4.1.3.45). Catalysed by chorismate lyase / 3-hydroxybenzoate synthase: Theco_2590.
  Indoleglycerol phosphate <=> Indole. Indoleglycerol phosphate <=> Indole + D-Glyceraldehyde 3-phosphate (R02340, EC 4.2.1.20). Catalysed by tryptophan synthase alpha chain: Theco_1840; tryptophan synthase beta chain: Theco_1841; tryptophan synthase beta chain: Theco_3372.
  Indole => L-Tryptophan. L-Serine + Indole <=> L-Tryptophan + H2O (R00674, EC 4.2.1.20). Catalysed by tryptophan synthase alpha chain: Theco_1840; tryptophan synthase beta chain: Theco_1841; tryptophan synthase beta chain: Theco_3372.

Modules complete in this genome
  Shikimate pathway, phosphoenolpyruvate + erythrose-4P => chorismate (M00022)
